L-alanine degradation via dehydrogenase pathway in Propionibacterium ruminifibrarum

Class: Amino-acid degradation. Proteins placed by automatic annotation (unreviewed entries).

Sub-pathway: NH(3) and pyruvate from L-alanine
Step 1 of 1: alanine dehydrogenase (EC 1.4.1.1). Genes: PROPJV5_2282 (A0A375I726)
  L-alanine + NAD(+) + H2O = pyruvate + NH4(+) + NADH + H(+) [RHEA:18405]
